Tetrahydrofolate interconversion in Pacificibacter maritimus

Class: One-carbon metabolism. Proteins placed by automatic annotation (unreviewed entries).

Member: glycine hydroxymethyltransferase (EC 2.1.2.1); D-alanine 2-hydroxymethyltransferase (EC 2.1.2.7). Genes: glyA (EDD53_2045, A0A3N4U6C8)
  (6R)-5,10-methylene-5,6,7,8-tetrahydrofolate + glycine + H2O = (6S)-5,6,7,8-tetrahydrofolate + L-serine [RHEA:15481]
  (6R)-5,10-methylene-5,6,7,8-tetrahydrofolate + D-alanine + H2O = 2-methylserine + (6S)-5,6,7,8-tetrahydrofolate [RHEA:10064]
Member: methylenetetrahydrofolate reductase (NADH) (EC 1.5.1.54); methylenetetrahydrofolate reductase [NAD(P)H] (EC 1.5.1.20). Genes: EDD53_0087 (A0A3N4UQP4)
  (6S)-5-methyl-5,6,7,8-tetrahydrofolate + NAD(+) = (6R)-5,10-methylene-5,6,7,8-tetrahydrofolate + NADH + H(+) [RHEA:19821]
Member: methenyltetrahydrofolate cyclohydrolase (EC 3.5.4.9); methylenetetrahydrofolate dehydrogenase (NADP(+)) (EC 1.5.1.5). Genes: folD (EDD53_1488, A0A3N4V2E5)
  (6R)-5,10-methenyltetrahydrofolate + H2O = (6R)-10-formyltetrahydrofolate + H(+) [RHEA:23700]
  (6R)-5,10-methylene-5,6,7,8-tetrahydrofolate + NADP(+) = (6R)-5,10-methenyltetrahydrofolate + NADPH [RHEA:22812]
